# Cell cycle organisation > cell cycle control > cyclin-dependent regulation > cyclin-dependent protein kinase complex > scaffolding component CKS

Organism: Physcomitrium patens
Source: MapMan bin assignment (PLAZA 5.0)

Genes assigned to this bin (2):
- LOC112278790 (cyclin-dependent kinases regulatory subunit 2)
- LOC112290982 (cyclin-dependent kinases regulatory subunit 2)

Identifier: 13.1.1.2.8
Parent bin: Cell cycle organisation > cell cycle control > cyclin-dependent regulation > cyclin-dependent protein kinase complex
